Pentose and glucuronate interconversions in unclassified Erysipelotrichaceae (metagenomic species pangenome msp_0949)
Subsystem of Gut microbiome atlas model msp_0949, a genome-scale metabolic model of unclassified Erysipelotrichaceae (metagenomic species pangenome msp_0949). It holds 9 reactions.
The model file names no subsystems; reactions are grouped by the subsystem or pathway that their identifiers have in BiGG, VMH, KEGG or MetaCyc, so a group may be only a fragment of its pathway.

reaction | equation | compartment | EC | gene rule | PMID
rxn00213: UTP:alpha-D-glucose-1-phosphate uridylyltransferase | UTP + Glucose-1-phosphate <=> PPi + UDP-glucose | cytosol | 2.7.7.9 | - | -
rxn01042: D-xylose:NADP+ 1-oxidoreductase | NADP + Xylose <=> NADPH + H+ + D-Xylonolactone | cytosol | 1.1.1.179 | - | -
rxn01308: L-Xylulose 1-phosphate lactaldehyde-lyase | L-Xylulose 1-phosphate => Glycerone-phosphate + Glycolaldehyde | cytosol | 4.1.2.19 | - | -
rxn01385: Xylitol:NAD+ 2-oxidoreductase (D-xylulose-forming) | NADH + H+ + D-Lyxulose => NAD + Xylitol | cytosol | 1.1.1.9 | - | -
rxn02321: L-ribulose-5-phosphate 3-epimerase | L-ribulose-5-phosphate <=> L-Xylulose 5-phosphate | cytosol | 5.1.3.22, 5.-.-.- | - | -
rxn04082: L-ribulose-5-phosphate 4-epimerase | L-ribulose-5-phosphate <=> D-Xylulose5-phosphate | cytosol | 5.1.3.4 | - | -
rxn04941: D-arabinitol:NADP+ oxidoreductase | NADPH + H+ + D-Lyxulose => NADP + D-Lyxitol | cytosol | 1.1.1.287 | - | -
rxn04942: D-arabinitol:NADP+ oxidoreductase | NADP + D-Lyxitol <=> NADPH + H+ + D-Ribulose | cytosol | 1.1.1.287 | - | -
rxn07491 | NADPH + H+ + D-Galacturonate => NADP + L-Galactonate | cytosol | 1.1.1.- | - | -